inositol diphosphates biosynthesis in Ascophyllum nodosum
Subsystem of 16bestgem Ascophyllum nodosum MALE, a genome-scale metabolic model of Ascophyllum nodosum. It holds 8 reactions and 7 genes.

- ATP + D-myo-inositol 1,3,4,5,6-pentakisphosphate => ADP + phytate + H+ in the cytosol. ATP:1D-myo-inositol 1,3,4,5,6-pentakisphosphate 2-phosphotransferase, encoded by (A_nodosum_M_contig892_22_2) or (A_nodosum_M_contig1018_25_1).
- phytate + ATP => 1D-myoinositol 5-diphosphate 1,2,3,4,6-pentakisphosphate + ADP in the cytosol. 5-diphosphoinositol-1,2,3,4,6-pentakisphosphate synthase, encoded by (A_nodosum_M_contig236_14_7) or (A_nodosum_M_contig864_13_2) or (A_nodosum_M_contig466_16_3).
- ATP + 1D-myoinositol 5-diphosphate 1,2,3,4,6-pentakisphosphate => ADP + 1D-myo-inositol 1,5-bis(diphosphate) 2,3,4,6-tetrakisphosphate in the cytosol. ATP:1D-myo-inositol-5-diphosphate-pentakisphosphate phosphotransferase, encoded by (A_nodosum_M_contig115_25_2) or (A_nodosum_M_contig466_16_3) or (A_nodosum_M_contig10_65_1).
- ATP + 1D-myoinositol 5-diphosphate 1,2,3,4,6-pentakisphosphate => ADP + 3,5-bisdiphosphoinositol-1D-myo-inositol 2,3,4,6-tetrakisphosphate in the cytosol. RXN-10979, encoded by (A_nodosum_M_contig10_65_1) or (A_nodosum_M_contig115_25_2) or (A_nodosum_M_contig466_16_3).
- ATP + phytate + H+ => ADP + 1D-myo-inositol 3-diphosphate 1,2,4,5,6-pentakisphosphate in the cytosol. RXN-10971, encoded by (A_nodosum_M_contig466_16_3) or (A_nodosum_M_contig864_13_2) or (A_nodosum_M_contig236_14_7).
- 1D-myo-inositol 3-diphosphate 1,2,4,5,6-pentakisphosphate + ATP => 3,5-bisdiphosphoinositol-1D-myo-inositol 2,3,4,6-tetrakisphosphate + ADP + H+ in the cytosol. RXN-10973, encoded by (A_nodosum_M_contig115_25_2) or (A_nodosum_M_contig10_65_1) or (A_nodosum_M_contig466_16_3).
- ATP + phytate => ADP + 1D-myo-inositol 1-diphosphate 2,3,4,5,6-pentakisphosphate in the cytosol. ATP:1D-myo-inositol-hexakisphosphate phosphotransferase, encoded by (A_nodosum_M_contig115_25_2) or (A_nodosum_M_contig10_65_1) or (A_nodosum_M_contig466_16_3) or (A_nodosum_M_contig864_13_2).
- 1D-myo-inositol 1-diphosphate 2,3,4,5,6-pentakisphosphate + ATP => 1D-myo-inositol 1,5-bis(diphosphate) 2,3,4,6-tetrakisphosphate + ADP in the cytosol. ATP:1D-myo-inositol 1-diphosphate 2,3,4,5,6-pentakisphosphate 5-phosphotransferase, encoded by (A_nodosum_M_contig466_16_3) or (A_nodosum_M_contig115_25_2) or (A_nodosum_M_contig10_65_1) or (A_nodosum_M_contig236_14_7) or (A_nodosum_M_contig864_13_2).

Genes: A_nodosum_M_contig236_14_7, A_nodosum_M_contig864_13_2, A_nodosum_M_contig466_16_3, A_nodosum_M_contig115_25_2, A_nodosum_M_contig10_65_1, A_nodosum_M_contig892_22_2, A_nodosum_M_contig1018_25_1